FoF1-type ATP synthase in Kushneria marisflavi SW32

Genome GCF_002157205.1 (Gammaproteobacteria); 8 of 12 orthologous groups present.

- AtpA, FoF1-type ATP synthase, alpha subunit (COG0056; EC 7.1.2.2): B9H00_RS09500 (WP_086900449.1, 514 aa)
- AtpD, FoF1-type ATP synthase, beta subunit (COG0055; EC 7.1.2.2): B9H00_RS09490 (WP_086900447.1, 457 aa)
- AtpG, FoF1-type ATP synthase, gamma subunit (COG0224; EC 7.1.2.2): B9H00_RS09495 (WP_086900448.1, 295 aa)
- AtpH, FoF1-type ATP synthase, delta subunit (COG0712; EC 7.1.2.2): B9H00_RS09505 (WP_086900450.1, 178 aa)
- AtpC, FoF1-type ATP synthase, epsilon subunit (COG0355; EC 7.1.2.2): B9H00_RS09485 (WP_086900446.1, 141 aa)
- AtpB, FoF1-type ATP synthase, membrane subunit a (COG0356; EC 7.1.2.2): B9H00_RS09520 (WP_086900452.1, 274 aa)
- AtpF, FoF1-type ATP synthase, membrane subunit b or b' (COG0711; EC 7.1.2.2): B9H00_RS09510 (WP_086900451.1, 156 aa)
- AtpI, FoF1-type ATP synthase accessory protein AtpI (COG3312; EC 7.1.2.2): B9H00_RS09525 (WP_236944417.1, 114 aa)
Not found in this genome: AtpE (COG0636), AtpZ (COG5336), Atp1 (COG5756), AtpR (COG5757)
